S-adenosyl-L-methionine biosynthesis in Microchloropsis gaditana

Class: Amino-acid biosynthesis. Proteins placed by automatic annotation (unreviewed entries).

Sub-pathway: S-adenosyl-L-methionine from L-methionine
Step 1 of 1: methionine adenosyltransferase (EC 2.5.1.6). Genes: Naga_100084g4 (W7TSQ4)
  L-methionine + ATP + H2O = S-adenosyl-L-methionine + phosphate + diphosphate [RHEA:21080]

Not placed at a step:
Other members. Genes: Naga_100014g19 (W7TRH4)
